Organism: Zea mays
Source: MapMan bin assignment (PLAZA 5.0)

Transcriptional co-activator (4):
LOC100275614, LOC100276005, LOC100276227, LOC103643041

Factor (4):
LOC100283068, LOC109942397, LOC100274468, LOC100282994

Complex (7):
LOC100383534, LOC100284666, LOC109945291, LOC100281645, LOC100279754, LOC103630791, LOC100284193

MapMan bin: Multi-process regulation > circadian clock system > evening element regulation
Identifier: 27.1.6
Parent bin: Multi-process regulation > circadian clock system
Child terms with annotated genes: Multi-process regulation > circadian clock system > evening element regulation > transcriptional co-activator (LNK) (4); Multi-process regulation > circadian clock system > evening element regulation > clock factor (REVEILLE) (4); Multi-process regulation > circadian clock system > evening element regulation > Evening Complex (EC) (7)
